Complex: Predicted complex CHRM3-PTRH2
Organism: Homo sapiens
Complex Portal accession: CPX-20063

Components:
CHRM3 (Muscarinic acetylcholine receptor M3, UniProt P20309)
PTRH2 (Peptidyl-tRNA hydrolase 2, mitochondrial, UniProt Q9Y3E5)

hu.MAP: huMAP3_09790.1
Evidence: machine learning method evidence used in automatic assertion (ECO:0008004)